Organism: Smittium simulii. Proteins placed by automatic annotation (unreviewed entries).

Member: acyl-CoA oxidase (EC 1.3.3.6). Genes: BB561_005257 (A0A2T9YBA5), BB561_003815 (A0A2T9YJK0), BB561_003565 (A0A2T9YKL6), BB561_003564 (A0A2T9YKM4), BB561_002193 (A0A2T9YRB9)
  a 2,3-saturated acyl-CoA + O2 = a (2E)-enoyl-CoA + H2O2 [RHEA:38959]

Pathway: peroxisomal fatty acid beta-oxidation (lipid metabolism) in Smittium simulii.
